Organism: Magnolia biondii
Source: MapMan bin assignment (PLAZA 5.0)

Genes assigned to this bin (2):
- MBI01_g33890_MAGBIO
- MBI03_g13473_MAGBIO

MapMan bin: Phytohormone action > abscisic acid > biosynthesis > zeaxanthin epoxidase (ABA1)
Identifier: 11.1.1.1
Parent bin: Phytohormone action > abscisic acid > biosynthesis
